Organism: Rubrobacter tropicus. Proteins placed by automatic annotation (unreviewed entries).

Sub-pathway: L-valine from pyruvate
Step 1 of 4: acetolactate synthase (EC 2.2.1.6). Genes: ilvB (GBA63_17445, A0A6G8QCM9)
  2 pyruvate + H(+) = (2S)-2-acetolactate + CO2 [RHEA:25249]
Step 2 of 4: ketol-acid reductoisomerase (NADP(+)) (EC 1.1.1.86); ketol-acid reductoisomerase [NAD(P)(+)] (EC 1.1.1.383). Genes: ilvC (GBA63_17455, A0A6G8QCL5)
  (2R)-2,3-dihydroxy-3-methylbutanoate + NADP(+) = (2S)-2-acetolactate + NADPH + H(+) [RHEA:22068]
  (2R,3R)-2,3-dihydroxy-3-methylpentanoate + NADP(+) = (S)-2-ethyl-2-hydroxy-3-oxobutanoate + NADPH + H(+) [RHEA:13493]
Step 3 of 4: dihydroxy-acid dehydratase (EC 4.2.1.9). Genes: ilvD (GBA63_09705, A0A6G8Q8U0)
  (2R)-2,3-dihydroxy-3-methylbutanoate = 3-methyl-2-oxobutanoate + H2O [RHEA:24809]
  (2R,3R)-2,3-dihydroxy-3-methylpentanoate = (S)-3-methyl-2-oxopentanoate + H2O [RHEA:27694]
Step 4 of 4: branched-chain-amino-acid transaminase (EC 2.6.1.42). Genes: ilvE (GBA63_17460, A0A6G8QCW6)
  L-valine + 2-oxoglutarate = 3-methyl-2-oxobutanoate + L-glutamate [RHEA:24813]
  L-leucine + 2-oxoglutarate = 4-methyl-2-oxopentanoate + L-glutamate [RHEA:18321]
  L-isoleucine + 2-oxoglutarate = (S)-3-methyl-2-oxopentanoate + L-glutamate [RHEA:24801]

Pathway: L-valine biosynthesis (amino-acid biosynthesis) in Rubrobacter tropicus.
